# Inflammatory mediator regulation of TRP channels - Ochotona princeps (American pika)
KEGG pathway opi04750
Organism: Ochotona princeps (American pika) (Eukaryotes > Animals > Mammals > Lagomorpha)
The steps and any description are KEGG's general ones. This genome's genes are matched to them by orthology.
Class: Organismal Systems > Sensory system

## Interactions and regulation (reference wiring, genes placed by orthology)
  Prostaglandin E2 activates PTGER2/PTGER4.
  PTGER2/PTGER4 activates 101526074 [GNAS].
  101526074 [GNAS] activates ADCY1 group (ADCY1, ADCY2, ADCY3, ADCY4, ADCY5, ADCY6, ADCY7, ADCY8, ADCY9).
  ADCY1 group activates 3',5'-Cyclic AMP.
  3',5'-Cyclic AMP activates PRKACA/PRKACB/101525119 [PKA].
  PRKACA/PRKACB/101525119 [PKA] activates TRPV1 by phosphorylation.
  PRKACA/PRKACB/101525119 [PKA] indirectly activates TRPV4.
  PRKACA/PRKACB/101525119 [PKA] indirectly inhibits TRPM8.
  Serotonin activates HTR2A/HTR2B/HTR2C.
  HTR2A/HTR2B/HTR2C activates 101517012 [GNAQ].
  101517012 [GNAQ] activates PLA2G4C group (PLA2G4C, PLA2G4A, PLA2G4F, PLA2G4D, PLA2G4E, PLA2G4B, PLA2G6) and PLCB3 group (PLCB3, PLCB1, PLCB4, PLCB2).
  PLA2G4C group activates Arachidonate.
  PLCB3 group activates D-myo-Inositol 1,4,5-trisphosphate and Diacylglycerol.
  D-myo-Inositol 1,4,5-trisphosphate activates ITPR1/ITPR2/ITPR3.
  Diacylglycerol activates PRKCE.
  PRKCE activates PPP1CB/PPP1CA/PPP1CC and TRPV1.
  PRKCE activates TRPA1 by phosphorylation.
  PPP1CB/PPP1CA/PPP1CC inhibits TRPM8 by dephosphorylation.
  KNG1 activates BDKRB1/BDKRB2.
  BDKRB1/BDKRB2 activates 101517012 [GNAQ].
  PLA2G4C group activates Arachidonate/(5Z,7E,9E,14Z,17Z)-Icosapentaenoate and Lysophospholipid.
  Arachidonate/(5Z,7E,9E,14Z,17Z)-Icosapentaenoate inhibits TRPM8.
  Lysophospholipid activates TRPM8.
  5,6-EET/8,9-EET activates TRPV4.
  F2RL1 activates 101517012 [GNAQ].
  Diacylglycerol activates PRKCA group (PRKCA, PRKCB, PRKCG, PRKCD, PRKCE, PRKCH, PRKCQ).
  PRKCA group activates TRPV4 by phosphorylation.
  Histamine activates HRH1.
  HRH1 activates 101517012 [GNAQ].
  ATP activates P2RY2.
  P2RY2 activates 101517012 [GNAQ].
  Calcium cation activates PRKCE and TRPA1.
  12(S)-HPETE activates TRPV1.
  H+ activates TRPV1 and ASIC1 group (ASIC1, ASIC2, ASIC3, ASIC4, ASIC5).
  Calcium cation activates TRPV1 and CALM1 group (CALM1, CALM3, CALML4, CALM2, CALML5, CALML3).
  CALM1 group activates CAMK2B group (CAMK2B, CAMK2D, CAMK2G, CAMK2A).
  CAMK2B group activates TRPV1 by phosphorylation.
  Capsaicin activates TRPV1.
  12(S)-HPETE/15(S)-HPETE/5(S)-HETE activates TRPV1.
  Phorbol activates TRPV4.
  IL1B activates IL1R1/IL1RAP.
  IL1R1/IL1RAP indirectly activates MAP2K3/MAP2K6.
  MAP2K3/MAP2K6 activates MAPK11 group (MAPK11, MAPK12, MAPK14, MAPK13, MAPK8, MAPK9, MAPK10).
  MAPK11 group indirectly activates TRPV1.
  Resiniferatoxin activates TRPV1.
  N-Arachidonyldopamine activates TRPV1.
  Anandamide activates TRPV1.
  Ethanol activates TRPV1.
  IGF1 activates TRPV2.
  (-)-Menthol activates TRPM8.
  Icilin activates TRPM8.
  1,8-Cineole activates TRPM8.
  Cinnamaldehyde activates TRPA1.
  Allyl isothiocyanate activates TRPA1.
  Allicin activates TRPA1.
  NGF activates NTRK1.
  NTRK1 activates PLCG1/PLCG2 and PIK3CA group (PIK3CA, PIK3CB, PIK3CD, PIK3R1, PIK3R3, PIK3R2).
  PIK3CA group activates PRKCD.
  PRKCD activates SRC.
  SRC activates TRPV1 by phosphorylation.
  TRPV1 indirectly activates TRPV1.
  PLCG1/PLCG2 activates Diacylglycerol and D-myo-Inositol 1,4,5-trisphosphate.
  PRKCE activates TRPV1 by phosphorylation.
  (+)-Camphor/(-)-Camphor activates TRPV3.
  2-Aminoethyl diphenylborinate activates TRPV3.
  Icilin activates TRPA1.

## Genes
  ALOX12 (101518253): polyunsaturated fatty acid lipoxygenase ALOX12 [K00458; EC 1.13.11.31]
  PIK3CA (101519449): phosphatidylinositol 4,5-bisphosphate 3-kinase catalytic subunit alpha isoform [K00922; EC 2.7.1.153]
  PIK3CB (101533024): phosphatidylinositol 4,5-bisphosphate 3-kinase catalytic subunit beta isoform [K00922; EC 2.7.1.153]
  PIK3CD (101533851): phosphatidylinositol 4,5-bisphosphate 3-kinase catalytic subunit delta isoform isoform X3 [K00922; EC 2.7.1.153]
  PLCG1 (101520175): 1-phosphatidylinositol 4,5-bisphosphate phosphodiesterase gamma-1 isoform X1 [K01116; EC 3.1.4.11]
  CALM1 (101516106): calmodulin-1 isoform X1 [K02183]
  CALM3 (101516467): calmodulin-3 [K02183]
  CALML4 (101519171): calmodulin-like protein 4 [K02183]
  CALM2 (101522293): calmodulin-2 isoform X1 [K02183]
  CALML5 (101529054): calmodulin-like protein 5 [K02183]
  CALML3 (101529298): calmodulin-like protein 3 [K02183]
  NGF (101527290): beta-nerve growth factor [K02582]
  PIK3R1 (101517982): phosphatidylinositol 3-kinase regulatory subunit alpha isoform X1 [K02649]
  PIK3R3 (101528030): phosphatidylinositol 3-kinase regulatory subunit gamma isoform X1 [K02649]
  PIK3R2 (101532354): phosphatidylinositol 3-kinase regulatory subunit beta [K02649]
  PRKCA (101523549): protein kinase C alpha type [K02677; EC 2.7.11.13]
  NTRK1 (101528482): high affinity nerve growth factor receptor [K03176; EC 2.7.10.1]
  KNG1 (101534400): LOW QUALITY PROTEIN: kininogen-1 [K03898]
  BDKRB1 (101522951): B1 bradykinin receptor [K03915]
  BDKRB2 (101529531): B2 bradykinin receptor [K03916]
  HRH1 (101532033): histamine H1 receptor [K04149]
  HTR2A (101516626): 5-hydroxytryptamine receptor 2A isoform X1 [K04157]
  HTR2B (101520543): 5-hydroxytryptamine receptor 2B [K04157]
  HTR2C (101533834): 5-hydroxytryptamine receptor 2C isoform X1 [K04157]
  F2RL1 (101527647): proteinase-activated receptor 2 [K04234]
  PTGER2 (101529940): prostaglandin E2 receptor EP2 subtype [K04259]
  PTGER4 (101535837): prostaglandin E2 receptor EP4 subtype [K04261]
  P2RY2 (101517327): P2Y purinoceptor 2 [K04269]
  PRKACA (101516221): cAMP-dependent protein kinase catalytic subunit alpha [K04345; EC 2.7.11.11]
  101525119: cAMP-dependent protein kinase catalytic subunit alpha-like [K04345; EC 2.7.11.11]
  PRKACB (101534210): cAMP-dependent protein kinase catalytic subunit beta isoform X1 [K04345; EC 2.7.11.11]
  IL1R1 (101519459): interleukin-1 receptor type 1 [K04386]
  MAP2K3 (101517788): dual specificity mitogen-activated protein kinase kinase 3 [K04432; EC 2.7.12.2]
  MAP2K6 (101519949): dual specificity mitogen-activated protein kinase kinase 6 [K04433; EC 2.7.12.2]
  MAPK8 (101518695): mitogen-activated protein kinase 8 [K04440; EC 2.7.11.24]
  MAPK9 (101524844): mitogen-activated protein kinase 9 isoform X1 [K04440; EC 2.7.11.24]
  MAPK10 (101531453): mitogen-activated protein kinase 10 isoform X1 [K04440; EC 2.7.11.24]
  MAPK11 (101524339): mitogen-activated protein kinase 11 [K04441; EC 2.7.11.24]
  MAPK12 (101524571): mitogen-activated protein kinase 12 isoform X1 [K04441; EC 2.7.11.24]
  MAPK14 (101525120): mitogen-activated protein kinase 14 isoform X1 [K04441; EC 2.7.11.24]
  MAPK13 (101525684): mitogen-activated protein kinase 13 [K04441; EC 2.7.11.24]
  CAMK2B (101519593): calcium/calmodulin-dependent protein kinase type II subunit beta [K04515; EC 2.7.11.17]
  CAMK2D (101524356): calcium/calmodulin-dependent protein kinase type II subunit delta isoform X2 [K04515; EC 2.7.11.17]
  CAMK2G (101528216): calcium/calmodulin-dependent protein kinase type II subunit gamma isoform X11 [K04515; EC 2.7.11.17]
  CAMK2A (101535936): calcium/calmodulin-dependent protein kinase type II subunit alpha isoform X1 [K04515; EC 2.7.11.17]
  IL1B (101529213): interleukin-1 beta [K04519]
  101526074: neuroendocrine secretory protein 55-like [K04632]
  101517012: guanine nucleotide-binding protein G(q) subunit alpha [K04634]
  IL1RAP (101534836): interleukin 1 receptor accessory protein [K04723]
  ASIC2 (101529224): acid-sensing ion channel 2 [K04828]
  ASIC1 (101532425): acid-sensing ion channel 1 isoform X1 [K04829]
  ASIC3 (101520207): acid-sensing ion channel 3 [K04830]
  ASIC4 (101533212): acid-sensing ion channel 4 isoform X2 [K04831]
  ASIC5 (101528810): acid-sensing ion channel 5 [K04832]
  ITPR1 (101524859): inositol 1,4,5-trisphosphate receptor type 1 [K04958]
  ITPR2 (101526097): inositol 1,4,5-trisphosphate receptor type 2 [K04959]
  ITPR3 (101516441): inositol 1,4,5-trisphosphate receptor type 3 isoform X2 [K04960]
  TRPV2 (101516717): transient receptor potential cation channel subfamily V member 2 [K04971]
  TRPV3 (101533671): transient receptor potential cation channel subfamily V member 3 [K04972]
  TRPV4 (101525614): transient receptor potential cation channel subfamily V member 4 isoform X1 [K04973]
  TRPM8 (101533855): transient receptor potential cation channel subfamily M member 8 [K04983]
  TRPA1 (101533744): transient receptor potential cation channel subfamily A member 1 [K04984]
  TRPV1 (101533921): transient receptor potential cation channel subfamily V member 1 [K05222]
  IGF1 (101526004): insulin-like growth factor I isoform X2 [K05459]
  SRC (101517070): proto-oncogene tyrosine-protein kinase Src isoform X2 [K05704; EC 2.7.10.2]
  PLCB3 (101520538): 1-phosphatidylinositol 4,5-bisphosphate phosphodiesterase beta-3 isoform X2 [K05858; EC 3.1.4.11]
  PLCB1 (101524349): 1-phosphatidylinositol 4,5-bisphosphate phosphodiesterase beta-1 isoform X1 [K05858; EC 3.1.4.11]
  PLCB4 (101524739): 1-phosphatidylinositol 4,5-bisphosphate phosphodiesterase beta-4 isoform X1 [K05858; EC 3.1.4.11]
  PLCB2 (101529337): 1-phosphatidylinositol 4,5-bisphosphate phosphodiesterase beta-2 [K05858; EC 3.1.4.11]
  PLCG2 (101526399): 1-phosphatidylinositol 4,5-bisphosphate phosphodiesterase gamma-2 [K05859; EC 3.1.4.11]
  PRKCD (101523591): protein kinase C delta type isoform X3 [K06068; EC 2.7.11.13]
  PPP1CB (101522201): serine/threonine-protein phosphatase PP1-beta catalytic subunit isoform X1 [K06269; EC 3.1.3.16]
  PPP1CA (101525073): serine/threonine-protein phosphatase PP1-alpha catalytic subunit isoform X1 [K06269; EC 3.1.3.16]
  PPP1CC (101533284): serine/threonine-protein phosphatase PP1-gamma catalytic subunit isoform X1 [K06269; EC 3.1.3.16]
  101519662: cytochrome P450 2C31-like [K07413; EC 1.14.14.1]
  101519910: cytochrome P450 2C18-like [K07413; EC 1.14.14.1]
  101520157: cytochrome P450 2C19-like [K07413; EC 1.14.14.1]
  101520641: LOW QUALITY PROTEIN: cytochrome P450 2C3-like [K07413; EC 1.14.14.1]
  101524854: cytochrome P450 2C30-like isoform X2 [K07413; EC 1.14.14.1]
  101525811: cytochrome P450 2C5-like isoform X1 [K07413; EC 1.14.14.1]
  101526220: cytochrome P450 2C15-like isoform X2 [K07413; EC 1.14.14.1]
  101526786: cytochrome P450 2C5-like isoform X1 [K07413; EC 1.14.14.1]
  101527195: cytochrome P450 2C2 isoform X1 [K07413; EC 1.14.14.1]
  101527783: cytochrome P450 2C14-like isoform X1 [K07413; EC 1.14.14.1]
  101528381: cytochrome P450 2C14-like isoform X1 [K07413; EC 1.14.14.1]
  101528927: cytochrome P450 2C14-like isoform X1 [K07413; EC 1.14.14.1]
  101529516: cytochrome P450 2C1-like isoform X2 [K07413; EC 1.14.14.1]
  101529922: cytochrome P450 2C1-like isoform X1 [K07413; EC 1.14.14.1]
  101531357: cytochrome P450 2J1 [K07418; EC 1.14.14.1, 1.14.14.73, 1.14.14.74, 1.14.14.75]
  101531516: cytochrome P450 2J1-like [K07418; EC 1.14.14.1, 1.14.14.73, 1.14.14.74, 1.14.14.75]
  101530008: cytochrome P450 4A5-like [K07425; EC 1.14.14.80]
  101530261: cytochrome P450 4A7-like [K07425; EC 1.14.14.80]
  ADCY1 (101533323): adenylate cyclase type 1 [K08041; EC 4.6.1.1]
  ADCY2 (101528674): adenylate cyclase type 2 [K08042; EC 4.6.1.1]
  ADCY3 (101529277): adenylate cyclase type 3 isoform X1 [K08043; EC 4.6.1.1]
  ADCY4 (101527552): adenylate cyclase type 4 isoform X2 [K08044; EC 4.6.1.1]
  ADCY5 (101526286): adenylate cyclase type 5 [K08045; EC 4.6.1.1]
  ADCY6 (101528764): adenylate cyclase type 6 isoform X1 [K08046; EC 4.6.1.1]
  ADCY7 (101519430): adenylate cyclase type 7 [K08047; EC 4.6.1.1]
  ADCY8 (101523667): adenylate cyclase type 8 isoform X1 [K08048; EC 4.6.1.1]
  ADCY9 (101517485): adenylate cyclase type 9 [K08049; EC 4.6.1.1]
  PLA2G4C (101517442): cytosolic phospholipase A2 gamma [K16342; EC 3.1.1.4]
  PLA2G4A (101520966): cytosolic phospholipase A2 [K16342; EC 3.1.1.4]
  PLA2G4F (101523982): cytosolic phospholipase A2 zeta [K16342; EC 3.1.1.4]
  PLA2G4D (101524217): cytosolic phospholipase A2 delta [K16342; EC 3.1.1.4]
  PLA2G4E (101524453): cytosolic phospholipase A2 epsilon [K16342; EC 3.1.1.4]
  PLA2G4B (101524927): cytosolic phospholipase A2 beta [K16342; EC 3.1.1.4]
  PLA2G6 (101526582): 85/88 kDa calcium-independent phospholipase A2 isoform X1 [K16343; EC 3.1.1.4]
  PRKCE (101520570): protein kinase C epsilon type [K18050; EC 2.7.11.13]
  PRKCH (101523806): protein kinase C eta type [K18051; EC 2.7.11.13]
  PRKCQ (101531515): protein kinase C theta type isoform X1 [K18052; EC 2.7.11.13]
  PRKCB (101523439): protein kinase C beta type isoform X1 [K19662; EC 2.7.11.13]
  PRKCG (101534827): protein kinase C gamma type isoform X1 [K19663; EC 2.7.11.13]
